A KEGG organism pathway
Organism: Ruminococcus gauvreauii (Prokaryotes > Bacteria > Clostridia > Ruminococcus)
Genes are placed on KEGG's reference pathway by orthology. The organism may not use every step.

Reaction sequence 1 (genes listed for only part of it)
1. 5-Phospho-alpha-D-ribose 1-diphosphate <=> 1-(5-Phospho-D-ribosyl)-ATP. 1-(5-Phospho-D-ribosyl)-ATP + Diphosphate <=> ATP + 5-Phospho-alpha-D-ribose 1-diphosphate (R01071, EC 2.4.2.17). Catalysed by ATP phosphoribosyltransferase: hisG (NQ502_00845).
2. 1-(5-Phospho-D-ribosyl)-ATP => Phosphoribosyl-AMP. Reaction R04035. No gene is listed for this step.
3. Phosphoribosyl-AMP => 5-(5-Phospho-D-ribosylaminoformimino)-1-(5-phosphoribosyl)-imidazole-4-carboxamide. Reaction R04037. No gene is listed for this step.
4. 5-(5-Phospho-D-ribosylaminoformimino)-1-(5-phosphoribosyl)-imidazole-4-carboxamide => N-(5'-Phospho-D-1'-ribulosylformimino)-5-amino-1-(5''-phospho-D-ribosyl)-4-imidazolecarboxamide. Reaction R04640. No gene is listed for this step.
5. N-(5'-Phospho-D-1'-ribulosylformimino)-5-amino-1-(5''-phospho-D-ribosyl)-4-imidazolecarboxamide => D-erythro-1-(Imidazol-4-yl)glycerol 3-phosphate. N-(5'-Phospho-D-1'-ribulosylformimino)-5-amino-1-(5''-phospho-D-ribosyl)-4-imidazolecarboxamide + L-Glutamine <=> D-erythro-1-(Imidazol-4-yl)glycerol 3-phosphate + 1-(5'-Phosphoribosyl)-5-amino-4-imidazolecarboxamide + L-Glutamate (R04558, EC 4.3.2.10). Catalysed by imidazole glycerol-phosphate synthase subunit HisF: hisF (NQ502_18015); imidazole glycerol-phosphate synthase subunit HisH: hisH (NQ502_18010).
6. D-erythro-1-(Imidazol-4-yl)glycerol 3-phosphate => 3-(Imidazol-4-yl)-2-oxopropyl phosphate. D-erythro-1-(Imidazol-4-yl)glycerol 3-phosphate <=> 3-(Imidazol-4-yl)-2-oxopropyl phosphate + H2O (R03457, EC 4.2.1.19). Catalysed by imidazoleglycerol-phosphate dehydratase: hisB (NQ502_00835).
7. 3-(Imidazol-4-yl)-2-oxopropyl phosphate <=> L-Histidinol phosphate. L-Histidinol phosphate + 2-Oxoglutarate <=> 3-(Imidazol-4-yl)-2-oxopropyl phosphate + L-Glutamate (R03243, EC 2.6.1.9). Catalysed by histidinol-phosphate aminotransferase: hisC (NQ502_13265).
8. L-Histidinol phosphate => L-Histidinol. Reaction R03013. No gene is listed for this step.
9. L-Histidinol => L-Histidinal. L-Histidinol + NAD+ <=> L-Histidinal + NADH + H+ (R03012, EC 1.1.1.23). Catalysed by histidinol dehydrogenase: hisD (NQ502_00840).
10. L-Histidinal => L-Histidine. L-Histidinal + H2O + NAD+ <=> L-Histidine + NADH + H+ (R01163, EC 1.1.1.23). Catalysed by histidinol dehydrogenase: hisD.

Further reactions
Imidazole-4-acetaldehyde => Imidazole-4-acetate. Imidazole-4-acetaldehyde + NAD+ + H2O <=> Imidazole-4-acetate + NADH + H+ (R04065, EC 1.2.1.3). Catalysed by aldehyde dehydrogenase (NAD+): NQ502_14925.

This pathway is Histidine metabolism - Ruminococcus gauvreauii.
KEGG pathway rgv00340
Class: Metabolism > Amino acid metabolism
